# Folate transport and metabolism - Haliaeetus leucocephalus (bald eagle)
KEGG pathway hle04981
Organism: Haliaeetus leucocephalus (bald eagle) (Eukaryotes > Animals > Birds > Accipitriformes)
Derived from the reference map by orthology, which does not show that the pathway is active here.
Only part of this genome's gene assignments is listed here.
Class: Organismal Systems > Digestive system

[Genes]
DHFR (104838363): dihydrofolate reductase isoform X1 [K00287; EC 1.5.1.3]
MTHFD1 (104842059): methylenetetrahydrofolate dehydrogenase (NADP+) / methenyltetrahydrofolate cyclohydrolase / formyltetrahydrofolate synthetase [K00288; EC 1.5.1.5, 3.5.4.9, 6.3.4.3]
104841296: betaine--homocysteine S-methyltransferase 1 [K00544; EC 2.1.1.5]
MTR (104828726): 5-methyltetrahydrofolate--homocysteine methyltransferase [K00548; EC 2.1.1.13]
TYMS (104836004): thymidylate synthase [K00560; EC 2.1.1.45]
SHMT2 (104830362): serine hydroxymethyltransferase, mitochondrial [K00600; EC 2.1.2.1]
SHMT1 (104833618): serine hydroxymethyltransferase, cytosolic [K00600; EC 2.1.2.1]
FPGS (104833945): folylpolyglutamate synthase, mitochondrial [K01930; EC 6.3.2.17]
MTHFS (104834544): 5-formyltetrahydrofolate cyclo-ligase [K01934; EC 6.3.3.2]
104831016: solute carrier organic anion transporter family, member 1B [K05043]
ABCC1 (104838646): ATP-binding cassette, subfamily C (CFTR/MRP), member 1 [K05665; EC 7.6.2.3]
ABCC2 (104830147): ATP-binding cassette, subfamily C (CFTR/MRP), member 2 [K05666]
ABCC3 (104838764): ATP-binding cassette, subfamily C (CFTR/MRP), member 3 [K05667]
ABCC5 (104835146): ATP-binding cassette, subfamily C (CFTR/MRP), member 5 [K05668]
ABCC4 (104838544): ATP-binding cassette, subfamily C (CFTR/MRP), member 4 [K05673]
104829336: ATP-binding cassette, subfamily G (WHITE), member 2 [K05681]
ABCG2 (104833265): ATP-binding cassette, subfamily G (WHITE), member 2 [K05681]
SLC22A20 (104833781): MFS transporter, OCT family, solute carrier family 22 (organic anion transporter), member 6 [K08203]
104833782: MFS transporter, OCT family, solute carrier family 22 (organic anion transporter), member 6 [K08203]
104833783: MFS transporter, OCT family, solute carrier family 22 (organic anion transporter), member 6 [K08203]
FOLR3 (104837563): folate receptor [K13649]
104837574: folate receptor [K13649]
SLCO2B1 (104837500): solute carrier organic anion transporter family, member 2B [K14352]
104838486: glutamate carboxypeptidase II (folate hydrolase 1) [K14592; EC 3.4.17.21]
SLC19A1 (104831425): solute carrier family 19 (folate transporter), member 1 [K14609]
SLC46A1 (104835754): MFS transporter, PCFT/HCP family, solute carrier family 46 (folate transporter), member 1 [K14613]
MTHFR (104837887): methylenetetrahydrofolate reductase (NADPH) [K25004; EC 1.5.1.53]
